EMBL GEMs Tardiphaga robiniae Vaf 07: Amino acids and related molecules
Organism: Tardiphaga robiniae Vaf 07
10 reactions and 8 genes.
The model file names no subsystems; reactions are grouped by the subsystem or pathway that their identifiers have in BiGG, VMH, KEGG or MetaCyc, so a group may be only a fragment of its pathway.

reaction | equation | compartment | EC | gene rule | PMID
ARGN_1: Arginase | L-Arginine + H2O => Urea + L Ornithine | cytosol | 3.5.3.1 | WP_068734485.1 | -
OCBT_1: Ornithine carbamoyltransferase | Carbamoyl phosphate + L Ornithine <=> L-Citrulline + H+ + Phosphate | cytosol | 2.1.3.3 | WP_068737593.1 | -
ORNTA_1: Ornithine transaminase | 2-Oxoglutarate + L Ornithine => L-Glutamate + L-Glutamate 5-semialdehyde | cytosol | 2.6.1.13 | WP_068735197.1 | -
HSTPTr: Histidinol phosphate transaminase | L-Glutamate + 3-(Imidazol-4-yl)-2-oxopropyl phosphate => 2-Oxoglutarate + H+ + L-Histidinol phosphate | cytosol | 2.6.1.9 | WP_068730241.1 or WP_068730371.1 | -
DHAD3: Dihydroxy acid dehydratase  2 3 dihydroxy 3 methylpentanoate | (R)-2,3-Dihydroxy-3-methylpentanoate => H2O + R 2 Oxo 3 methylpentanoate | cytosol | - | WP_068734448.1 | -
ILEDHr: Isoleucine dehydrogenase | H2O + L-Isoleucine + NAD+ <=> H+ + NADH + Ammonium + R 2 Oxo 3 methylpentanoate | cytosol | 1.4.1.20, 1.4.1.9 | - | -
PRAMPC_1: Phosphoribosyl AMP cyclohydrolase | H+ + H2O + 1-(5-Phosphoribosyl)-AMP => 1-(5-Phosphoribosyl)-5-[(5-phosphoribosylamino)methylideneamino]imidazole-4-carboxamide | cytosol | 3.5.4.19 | WP_068731944.1 | -
RHCYS: 5 deoxyribos 5 ylhomocysteinase | H2O + S-Ribosyl-L-homocysteine => L-Homocysteine + D-Ribose | cytosol | 4.4.1.21 | - | -
METSR_R1: L methionine R oxide reductase  trdrd | Reduced thioredoxin + L methionine R oxide => H2O + L-Methionine + Oxidized thioredoxin | cytosol | - | WP_068733433.1 | -
METSR_R2: L methionine R oxide  H2O2 | Hydrogen peroxide + L-Methionine => H2O + L methionine R oxide | cytosol | - | WP_068733433.1 | -